ABC transporters - Drosophila arizonae
KEGG pathway daz02010
Organism: Drosophila arizonae (Eukaryotes > Animals > Insects > Diptera)
The steps and any description are KEGG's general ones. This genome's genes are matched to them by orthology.
Class: Environmental Information Processing > Membrane transport

The ATP-binding cassette (ABC) transporters form one of the largest known protein families, and are widespread in bacteria, archaea, and eukaryotes. They couple ATP hydrolysis to active transport of a wide variety of substrates such as ions, sugars, lipids, sterols, peptides, proteins, and drugs. The structure of a prokaryotic ABC transporter usually consists of three components; typically two integral membrane proteins each having six transmembrane segments, two peripheral proteins that bind and hydrolyze ATP, and a periplasmic (or lipoprotein) substrate-binding protein. Many of the genes for the three components form operons as in fact observed in many bacterial and archaeal genomes. On the other hand, in a typical eukaryotic ABC transporter, the membrane spanning protein and the ATP-binding protein are fused, forming a multi-domain protein with the membrane-spanning domain (MSD) and the nucleotide-binding domain (NBD).

Genes
Eato (108611666): ATP-binding cassette sub-family A member 3 [K05643]
108616693: ATP-binding cassette sub-family A member 1 [K05643]
Abca3 (108617939): ATP-binding cassette sub-family A member 3 [K05643]
108617940: ATP-binding cassette sub-family A member 3 [K05643]
108618574: ATP-binding cassette sub-family B member 8, mitochondrial [K05655]
108619590: ATP-binding cassette sub-family B member 10, mitochondrial [K05657]
108613408: multidrug resistance protein homolog 65 [K05658; EC 7.6.2.2]
Mdr65 (108613409): multidrug resistance protein homolog 65 [K05658; EC 7.6.2.2]
Mdr49 (108615560): multidrug resistance protein homolog 49 [K05658; EC 7.6.2.2]
Mdr50 (108615856): multidrug resistance protein 1A [K05658; EC 7.6.2.2]
Hmt-1 (108621250): ATP-binding cassette sub-family B member 6, mitochondrial [K05661]
ABCB7 (108614064): ATP-binding cassette sub-family B member 7, mitochondrial isoform X1 [K05662]
MRP (108610377): multidrug resistance-associated protein 1 isoform X1 [K05665; EC 7.6.2.3]
108610970: probable multidrug resistance-associated protein lethal(2)03659 isoform X1 [K05673]
108613743: probable multidrug resistance-associated protein lethal(2)03659 isoform X1 [K05673]
Mrp5 (108614312): probable multidrug resistance-associated protein lethal(2)03659 [K05673]
108615748: probable multidrug resistance-associated protein lethal(2)03659 isoform X1 [K05673]
rdog (108615971): probable multidrug resistance-associated protein lethal(2)03659 [K05673]
108615981: probable multidrug resistance-associated protein lethal(2)03659 [K05673]
Cftr (108620731): multidrug resistance-associated protein 4 [K05673]
108611341: multidrug resistance-associated protein 7 [K05674]
Abcd1 (108617851): ATP-binding cassette sub-family D member 2 [K05676; EC 7.6.2.4]
Abcd3 (108618206): ATP-binding cassette sub-family D member 3 [K05677; EC 7.6.2.4]
108610243: ATP-binding cassette sub-family G member 1 [K05679]
108610546: ATP-binding cassette sub-family G member 1 [K05679]
108610547: ATP-binding cassette sub-family G member 1 [K05679]
108610572: ATP-binding cassette sub-family G member 4 [K05679]
108610605: ATP-binding cassette sub-family G member 1 [K05679]
Atet (108610669): ATP-binding cassette sub-family G member 1 isoform X1 [K05679]
108613621: ATP-binding cassette sub-family G member 1 [K05679]
108610574: ATP-binding cassette sub-family G member 4 isoform X1 [K05680]
108610804: ATP-binding cassette sub-family G member 4 [K05680]
E23 (108610864): ABC transporter G family member 21 isoform X1 [K05681]
108621139: ATP-binding cassette sub-family G member 5 [K05683]
108621137: ATP-binding cassette sub-family G member 8 [K05684]
